Glutathione redox reactions I

Organism: Humulus lupulus
Source: Plant Reactome R-HLH-1119437

Inferred computationally, by protein orthology, from the curated rice pathway; names of forms and residue numbers follow that pathway's proteins.

Part of: Cofactor biosyntheses

Steps in order:

Step 1: glutathione peroxidase
Reaction: H2O2 + 2 GSH -> GSSG + 2 H2O
Takes place in: cytosol
Catalyst: HUMLU_hap_000096F_006.g13.t1, glutathione peroxidase activity (EC 1.11.1.9)
Where:
  GSH = glutathionate(1-)
  GSSG = glutathione disulfide(2-)
Leads to: step 2

Step 2: Glutathione-disulfide reductase
Reaction: GSSG + NADPH + H+ -> 2 GSH + NADP+
Takes place in: cytosol
Catalyst: HUMLU_hap_000203F_016.g8.t2, glutathione-disulfide reductase (NADPH) activity (EC 1.8.1.7)
Leads to: step 1

Genes (2): HUMLU_hap_000096F_006.g13.t1, HUMLU_hap_000203F_016.g8.t2